Organism: Punica granatum
Source: MapMan bin assignment (PLAZA 5.0)

Genes assigned to this bin (2):
- PGR142G2277
- PGR102G0509

MapMan bin: Cell wall organisation > Casparian strip formation > regulatory protein (MYB36)
Identifier: 21.10.1
Parent bin: Cell wall organisation > Casparian strip formation
